Glycerolipid metabolism in Geminicoccus roseus DSM 18922
Subsystem of EMBL GEMs Geminicoccus roseus DSM 18922, a genome-scale metabolic model of Geminicoccus roseus DSM 18922. It holds 3 reactions and 6 genes.
The model file names no subsystems; reactions are grouped by the subsystem or pathway that their identifiers have in BiGG, VMH, KEGG or MetaCyc, so a group may be only a fragment of its pathway.

- D-Glyceraldehyde + H+ + Nicotinamide adenine dinucleotide phosphate - reduced => Glycerol + Nicotinamide adenine dinucleotide phosphate in the cytosol. Alcohol dehydrogenase  glycerol  NADP (EC 1.1.1.72), encoded by WP_027133227.1 or WP_027134933.1.
- ATP + Dihydroxyacetone => ADP + Dihydroxyacetone phosphate + H+ in the cytosol. Dihydroxyacetone kinase (EC 2.7.1.29), encoded by WP_027133002.1 or WP_027133911.1.
- D-Glyceraldehyde + H2O + Nicotinamide adenine dinucleotide => (R)-Glycerate + 2 H+ + Nicotinamide adenine dinucleotide - reduced in the cytosol. D-Glyceraldehyde dehydrogenase (EC 1.2.1.3), encoded by WP_027133525.1 or WP_027135107.1.

Genes: WP_027133227.1, WP_027134933.1, WP_027133002.1, WP_027133911.1, WP_027133525.1, WP_027135107.1